Organism: Acidiplasma sp., genome GCF_031201125.1 (Thermoplasmatota); 1 of 18 orthologous groups of one pathway present.

- VirB4, Type IV secretion system ATPase VirB4 (COG3451): RE470_RS08400 (WP_048101420.1, 668 aa)
Not found in this genome: VirB1 (COG6031), VirB2 (COG3838), VirB3 (COG3702), VirB5 (COG6032), VirB6 (COG3704), VirB7 (COG6033), VirB8 (COG3736), VirB9 (COG3504), VirB10 (COG2948), VirB11 (COG0630), VirD2 (COG3843), VirD4 (COG3505), VirJ (COG3946), TraF (COG4959), TrbD (COG5268), TrbF (COG3701), TrbL (COG3846)

Pathway or system: Type IV secretion system.
